Organism: Oryza sativa Kitaake
Source: MapMan bin assignment (PLAZA 5.0)

Genes assigned to this bin (1):
- OsKitaake01g096500

MapMan bin: Nutrient uptake > nitrogen assimilation > nitrate uptake system > nitrate-CPK-NLP signalling network > transcription factor (NLP6/7)
Identifier: 25.1.2.4.2
Parent bin: Nutrient uptake > nitrogen assimilation > nitrate uptake system > nitrate-CPK-NLP signalling network
